Organism: Prauserella isguenensis. Proteins placed by automatic annotation (unreviewed entries).

Sub-pathway: alpha-ribazole from 5,6-dimethylbenzimidazole
Step 1 of 2: nicotinate-nucleotide--dimethylbenzimidazole phosphoribosyltransferase (EC 2.4.2.21). Genes: FHS23_002993 (A0A839S3R8), FHS23_003212 (A0A839S4H1)
  5,6-dimethylbenzimidazole + nicotinate beta-D-ribonucleotide = alpha-ribazole 5'-phosphate + nicotinate + H(+) [RHEA:11196]

Pathway: alpha-ribazole biosynthesis (nucleoside biosynthesis) in Prauserella isguenensis.
